KDO(2)-lipid A biosynthesis in Qipengyuania nanhaisediminis

Class: Glycolipid biosynthesis. Proteins placed by automatic annotation (unreviewed entries).

Other members. Genes: acpP (SAMN04488060_2245, A0A1I5P2P6)
